Styrene degradation - Lacticaseibacillus rhamnosus GG
KEGG pathway lrg00643
Organism: Lacticaseibacillus rhamnosus GG (Prokaryotes > Bacteria > Bacilli > Lacticaseibacillus)
Derived from the reference map by orthology, which does not show that the pathway is active here.
Class: Metabolism > Xenobiotics biodegradation and metabolism

## Reactions
Acrylamide => Acrylic acid. Acrylic acid + Ammonia <=> Acrylamide + H2O (R05551, EC 3.5.1.4). Catalysed by amidase: LRHM_2203.
3-Vinylcatechol => 2-Hydroxy-6-oxoocta-2,4,7-trienoate. 3-Vinylcatechol + Oxygen <=> 2-Hydroxy-6-oxoocta-2,4,7-trienoate (R05404, EC 1.13.11.2). Catalysed by catechol 2,3-dioxygenase: LRHM_1113.
2-Phenylacetamide => Phenylacetic acid. 2-Phenylacetamide + H2O <=> Phenylacetic acid + Ammonia (R02540, EC 3.5.1.4). Catalysed by amidase: LRHM_2203.
